Aromatic amino acid biosynthesis in Sinimarinibacterium NLF-5-8

Genome GCF_010092425.1 (Gammaproteobacteria); 18 of 23 orthologous groups present.

- AroG1, 3-deoxy-D-arabino-heptulosonate 7-phosphate (DAHP) synthase (COG0722; EC 2.5.1.54): GT972_RS11030 (WP_162078653.1, 353 aa)
- AroG2, 3-deoxy-D-arabino-heptulosonate 7-phosphate (DAHP) synthase (COG3200; EC 2.5.1.54): GT972_RS01695 (WP_162077025.1, 424 aa)
- AroB, 3-dehydroquinate synthetase (COG0337; EC 4.2.3.4): GT972_RS11970 (WP_162078817.1, 361 aa)
- AroQ, 3-dehydroquinate dehydratase (COG0757; EC 4.2.1.10): GT972_RS00655 (WP_162076887.1, 149 aa)
- AroE, Shikimate 5-dehydrogenase (COG0169; EC 1.1.1.25): GT972_RS10285 (WP_162078514.1, 273 aa)
- AroK, Shikimate kinase (COG0703; EC 2.7.1.71): GT972_RS11965 (WP_162078816.1, 177 aa)
- AroA, 5-enolpyruvylshikimate-3-phosphate synthase (COG0128; EC 2.5.1.19): GT972_RS05240 (WP_162077667.1, 444 aa)
- AroC, Chorismate synthase (COG0082; EC 4.2.3.5): GT972_RS02755 (WP_162077229.1, 366 aa)
- PheA, Chorismate mutase (COG1605; EC 5.4.99.5): GT972_RS05255 (WP_162077670.1, 366 aa)
- PheA2, Prephenate dehydratase (COG0077; EC 4.2.1.51): GT972_RS05255 (WP_162077670.1, 366 aa)
- TyrA, Prephenate dehydrogenase (COG0287; EC 1.3.1.12): GT972_RS05245 (WP_162077668.1, 289 aa)
- TrpE, Anthranilate/para-aminobenzoate synthases component I (COG0147): GT972_RS04485 (WP_238388335.1, 453 aa), GT972_RS14070 (WP_162079174.1, 480 aa)
- PabA, Anthranilate/para-aminobenzoate synthase component II (glutamine amidotransferase) (COG0512): GT972_RS01315 (WP_202922479.1, 196 aa)
- TrpD, Anthranilate phosphoribosyltransferase glycosyltransferase domain (COG0547; EC 2.4.2.18): GT972_RS01320 (WP_162076964.1, 347 aa)
- TrpF, Phosphoribosylanthranilate isomerase (COG0135; EC 5.3.1.24): GT972_RS05870 (WP_162077767.1, 207 aa)
- TrpC, Indole-3-glycerol phosphate synthase (COG0134; EC 4.1.1.48): GT972_RS01325 (WP_162076965.1, 267 aa)
- TrpA, Tryptophan synthase alpha chain (COG0159; EC 4.2.1.20): GT972_RS05860 (WP_162077766.1, 268 aa)
- TrpB, Tryptophan synthase beta chain (COG0133; EC 4.2.1.20): GT972_RS00455 (WP_255495709.1, 333 aa), GT972_RS05865 (WP_162079458.1, 399 aa), GT972_RS11140 (WP_162078673.1, 488 aa)
Not found in this genome: AroGA (COG2876), AroD (COG0710), AroK2 (COG1685), AroH (COG4401), TrpB2 (COG1350)
